Organism: Rattus norvegicus (translated from human by orthology)
Evidence: text mining, prediction, high-throughput screens or automatic expansion of pathway diagrams; not curated as such by hand

Text-mined or predicted regulation:
- Transcription factors without a cited paper, each regulates transcription of [this gene product]: A0A8I5ZMQ8 [ENCODE-proximal, HOCOMOCO, JASPAR, PAZAR, DoRothEA confidence C]; A0A8I5ZY95, Ets2 [RegNetwork, TRED, DoRothEA confidence D]; E2f4, Ets1, Hnf4a [PAZAR, DoRothEA confidence D]; Mbd1, Stat5b, Tfdp1 [ReMap, DoRothEA confidence D]

Target: Nae1
Identifier: A1L122